D-ribose degradation in Fusarium graminearum PH-1

Class: Carbohydrate metabolism. Proteins placed by automatic annotation (unreviewed entries).

Sub-pathway: D-ribose 5-phosphate from beta-D-ribopyranose
Step 2 of 2: ribokinase (EC 2.7.1.15). Genes: FGRAMPH1_01T17131 (I1RMC5), FGRAMPH1_01T21817 (I1S3F7)
  D-ribose + ATP = D-ribose 5-phosphate + ADP + H(+) [RHEA:13697]
